# Fructose and mannose metabolism - Australozyma saopauloensis
KEGG pathway asau00051
Organism: Australozyma saopauloensis (Eukaryotes > Fungi > Ascomycetes > Pichiomycetes)
Derived from the reference map by orthology, which does not show that the pathway is active here.
Class: Metabolism > Carbohydrate metabolism

GDP-Man biosynthesis, Man => GDP-Man (module M01015, complete in this genome):
Step 1: D-Mannose => D-Mannose 6-phosphate. ATP + D-Mannose <=> ADP + D-Mannose 6-phosphate (R01326, EC 2.7.1.1). Catalysed by hexokinase: HXK2 (88172340), GLK1 (88172565), HXK1 (88174984).
Step 2: D-Mannose 6-phosphate <=> D-Mannose 1-phosphate (R01818, EC 5.4.2.8). Catalysed by phosphomannomutase: PMM1 (88172066).
Step 3: D-Mannose 1-phosphate => GDP-mannose. GTP + D-Mannose 1-phosphate <=> Diphosphate + GDP-mannose (R00885, EC 2.7.7.13). Catalysed by mannose-1-phosphate guanylyltransferase: SRB1 (88173440).

Further reactions:
  D-Fructose 6-phosphate <=> D-Mannose 6-phosphate. D-Mannose 6-phosphate <=> D-Fructose 6-phosphate (R00772, EC 5.3.1.8). Catalysed by mannose-6-phosphate isomerase: PMI1 (88175670).
  D-Fructose => D-Fructose 6-phosphate. ATP + D-Fructose <=> ADP + D-Fructose 6-phosphate (R00760, EC 2.7.1.1). Catalysed by hexokinase: HXK2, GLK1, HXK1.
  D-Fructose 6-phosphate => D-Fructose 1,6-bisphosphate. ATP + D-Fructose 6-phosphate <=> ADP + D-Fructose 1,6-bisphosphate (R00756, EC 2.7.1.11). Catalysed by 6-phosphofructokinase 1: PFK2 (88172571), PFK1 (88172750).
  D-Fructose 1,6-bisphosphate => D-Fructose 6-phosphate. D-Fructose 1,6-bisphosphate + H2O <=> D-Fructose 6-phosphate + Orthophosphate (R00762, EC 3.1.3.11). Catalysed by fructose-1,6-bisphosphatase I: FBP1 (88173443).
  D-Fructose 1,6-bisphosphate <=> D-Glyceraldehyde 3-phosphate. D-Fructose 1,6-bisphosphate <=> Glycerone phosphate + D-Glyceraldehyde 3-phosphate (R01068, EC 4.1.2.13). Catalysed by fructose-bisphosphate aldolase, class II: FBA1 (88172599).
  D-Glyceraldehyde 3-phosphate <=> Glycerone phosphate (R01015, EC 5.3.1.1). Catalysed by triosephosphate isomerase (TIM): TPI1 (88174890).
  D-Fructose 6-phosphate => beta-D-Fructose 2,6-bisphosphate. ATP + D-Fructose 6-phosphate <=> ADP + beta-D-Fructose 2,6-bisphosphate (R13202, EC 2.7.1.105). Catalysed by 6-phosphofructo-2-kinase: PUMCH_003132 (88174196), PFK26 (88175434).
  beta-D-Fructose 2,6-bisphosphate => D-Fructose 6-phosphate. beta-D-Fructose 2,6-bisphosphate + H2O <=> D-Fructose 6-phosphate + Orthophosphate (R00763, EC 3.1.3.46). Catalysed by 6-phosphofructo-2-kinase / fructose-2,6-biphosphatase 2: PUMCH_003216 (88174280); 6-phosphofructo-2-kinase / fructose-2,6-biphosphatase 4: PUMCH_000455 (88171524).
  D-Fructose 1-phosphate <=> Glycerone phosphate + D-Glyceraldehyde (R02568, EC 4.1.2.13). Catalysed by fructose-bisphosphate aldolase, class II: FBA1.
  D-Glyceraldehyde => D-Glyceraldehyde 3-phosphate. ATP + D-Glyceraldehyde <=> ADP + D-Glyceraldehyde 3-phosphate (R01059, EC 2.7.1.28). Catalysed by triose/dihydroxyacetone kinase / FAD-AMP lyase (cyclizing): DAK2 (88175438).
  L-Sorbose => D-Sorbitol. D-Sorbitol + NADP+ <=> L-Sorbose + NADPH + H+ (R07346, EC 1.1.1.289). Catalysed by sorbose reductase: PUMCH_001444 (88172509), PUMCH_003762 (88174825).

Modules complete in this genome:
  GDP-Man biosynthesis, Man => GDP-Man (M01015)
  GDP-Man biosynthesis, Fru-6P => GDP-Man (M01000)
